# Vesicle trafficking > post-Golgi trafficking > clathrin coated vesicle (CCV) machinery

Organism: Acer truncatum
Source: MapMan bin assignment (PLAZA 5.0)

Vesicle trafficking > post-Golgi trafficking > clathrin coated vesicle (CCV) machinery > clathrin triskelion structure (5):
- Atru.chr8.2222
- Atru.chr6.3008
- Atru.chr12.70
- Atru.chr10.1941
- Atru.chr2.922

Vesicle trafficking > post-Golgi trafficking > clathrin coated vesicle (CCV) machinery > AP-1 trans-Golgi network cargo adaptor complex (5):
Atru.chr11.1995, Atru.chr9.2547, Atru.chr11.2136, Atru.chr9.2154, Atru.chr11.2120

Vesicle trafficking > post-Golgi trafficking > clathrin coated vesicle (CCV) machinery > AP-2 cargo adaptor complex (3):
- Atru.chr9.2154
- Atru.chr6.1736
- Atru.chr3.3402

Vesicle trafficking > post-Golgi trafficking > clathrin coated vesicle (CCV) machinery > AP-3 cargo adaptor complex (4):
Atru.chr12.431, Atru.chr2.233, Atru.chr3.572, Atru.chr9.882

Vesicle trafficking > post-Golgi trafficking > clathrin coated vesicle (CCV) machinery > AP-4 vacuole cargo adaptor complex (5):
Atru.chr7.2164, Atru.chr6.122, Atru.chr13.1027, Atru.chr7.1508, Atru.chr8.2611

Vesicle trafficking > post-Golgi trafficking > clathrin coated vesicle (CCV) machinery > AP-5 cargo adaptor complex (3):
Atru.BG.88.p, Atru.chr11.1224, Atru.chr2.3247

Vesicle trafficking > post-Golgi trafficking > clathrin coated vesicle (CCV) machinery > TPLATE cargo co-adaptor complex (10):
Atru.chr12.1314, Atru.chr6.2511, Atru.chr7.639, Atru.chr3.2031, Atru.chr3.398, Atru.chr1.2995, Atru.chr3.124, Atru.chr7.1115, Atru.chr7.2433, Atru.chr13.112

Vesicle trafficking > post-Golgi trafficking > clathrin coated vesicle (CCV) machinery > CCV accessory factor activities (12):
- Atru.chr7.758
- Atru.chr13.521_Atru.chr13.522
- Atru.chr11.1000
- Atru.chr7.780
- Atru.chr1.3467
- Atru.chr10.1091
- Atru.chr6.3255
- Atru.chr13.527_Atru.chr13.528
- Atru.chr11.645
- Atru.chr6.3474
- Atru.chr13.1547
- Atru.chr3.622

Vesicle trafficking > post-Golgi trafficking > clathrin coated vesicle (CCV) machinery > CCV plasma membrane detachment (3):
- Atru.chr13.2541
- Atru.chr13.2565
- Atru.chr6.340

Identifier: 22.3.1
Parent bin: Vesicle trafficking > post-Golgi trafficking
Child terms with annotated genes: Vesicle trafficking > post-Golgi trafficking > clathrin coated vesicle (CCV) machinery > clathrin triskelion structure (5); Vesicle trafficking > post-Golgi trafficking > clathrin coated vesicle (CCV) machinery > AP-1 trans-Golgi network cargo adaptor complex (5); Vesicle trafficking > post-Golgi trafficking > clathrin coated vesicle (CCV) machinery > AP-2 cargo adaptor complex (3); Vesicle trafficking > post-Golgi trafficking > clathrin coated vesicle (CCV) machinery > AP-3 cargo adaptor complex (4); Vesicle trafficking > post-Golgi trafficking > clathrin coated vesicle (CCV) machinery > AP-4 vacuole cargo adaptor complex (5); Vesicle trafficking > post-Golgi trafficking > clathrin coated vesicle (CCV) machinery > AP-5 cargo adaptor complex (3); Vesicle trafficking > post-Golgi trafficking > clathrin coated vesicle (CCV) machinery > TPLATE cargo co-adaptor complex (10); Vesicle trafficking > post-Golgi trafficking > clathrin coated vesicle (CCV) machinery > CCV accessory factor activities (12); Vesicle trafficking > post-Golgi trafficking > clathrin coated vesicle (CCV) machinery > CCV plasma membrane detachment (3)
